Coenzyme metabolism > S-adenosyl methionine (SAM) cycle > S-adenosyl homocysteine hydrolase
Zostera marina, MapMan bin assignment (PLAZA 5.0)

Identifier: 7.3.2
Parent bin: Coenzyme metabolism > S-adenosyl methionine (SAM) cycle

Genes assigned to this bin (1):
- Zosma01g34060
